Beta-alanine biosynthesis in Daphnia magna

Class: Amino-acid biosynthesis. Proteins placed by automatic annotation (unreviewed entries).

Other members. Genes: APZ42_023434 (A0A164UWZ8)
